Organism: Microbacterium oryzae. Proteins placed by automatic annotation (unreviewed entries).

Sub-pathway: D-fructose 6-phosphate from N-acetylneuraminate
Step 5 of 5: glucosamine-6-phosphate deaminase (EC 3.5.99.6). Genes: nagB (D7D94_13850, A0A6I6EAK1)
  alpha-D-glucosamine 6-phosphate + H2O = beta-D-fructose 6-phosphate + NH4(+) [RHEA:12172]

Pathway: N-acetylneuraminate degradation (amino-sugar metabolism) in Microbacterium oryzae.
